One subsystem of AGORA2 Clostridiales incertae sedis nov ERR2221283, a genome-scale metabolic model of Clostridiales incertae sedis nov ERR2221283, version 2.01: 11 reactions and 13 genes.

1. ATP phosphoribosyltransferase, EC 2.4.2.17
   ATP + 5-Phospho-alpha-D-ribose 1-diphosphate -> Diphosphate + 1-(5-Phosphoribosyl)-ATP  (cytosol)
   Genes: Clostridiales_incertae_sedis_nov_ERR2221283.RAST.CDS.594 or (Clostridiales_incertae_sedis_nov_ERR2221283.RAST.CDS.595 or Clostridiales_incertae_sedis_nov_ERR2221283.RAST.CDS.594)

2. phosphoribosyl-ATP pyrophosphatase, EC 3.6.1.31
   H2O + 1-(5-Phosphoribosyl)-ATP -> H+ + Diphosphate + 1-(5-Phosphoribosyl)-AMP  (cytosol)
   Genes: Clostridiales_incertae_sedis_nov_ERR2221283.RAST.CDS.602

3. phosphoribosyl-AMP cyclohydrolase, EC 3.5.4.19
   H2O + 1-(5-Phosphoribosyl)-AMP -> 1-(5-Phosphoribosyl)-5-[(5-phosphoribosylamino)methylideneamino]imidazole-4-carboxamide  (cytosol)
   Genes: Clostridiales_incertae_sedis_nov_ERR2221283.RAST.CDS.602

4. 1-(5-phosphoribosyl)-5-[(5-phosphoribosylamino)methylideneamino)imidazole-4-carboxamide isomerase, EC 5.3.1.16
   1-(5-Phosphoribosyl)-5-[(5-phosphoribosylamino)methylideneamino]imidazole-4-carboxamide <-> 5-[(5-phospho-1-deoxyribulos-1-ylamino)methylideneamino]-1-(5-phosphoribosyl)imidazole-4-carboxamide  (cytosol)
   Genes: Clostridiales_incertae_sedis_nov_ERR2221283.RAST.CDS.600

5. Imidazole-glycerol-3-phosphate synthase, EC 2.4.2.-
   L-glutamine + 5-[(5-phospho-1-deoxyribulos-1-ylamino)methylideneamino]-1-(5-phosphoribosyl)imidazole-4-carboxamide -> 5-Amino-1-(5-Phospho-D-ribosyl)imidazole-4-carboxamide + D-erythro-1-(Imidazol-4-yl)glycerol 3-phosphate + L-glutamate + H+  (cytosol)
   Genes: Clostridiales_incertae_sedis_nov_ERR2221283.RAST.CDS.601 or Clostridiales_incertae_sedis_nov_ERR2221283.RAST.CDS.599

6. imidazoleglycerol-phosphate dehydratase, EC 4.2.1.19
   D-erythro-1-(Imidazol-4-yl)glycerol 3-phosphate -> H2O + 3-(Imidazol-4-yl)-2-oxopropyl phosphate  (cytosol)
   Genes: Clostridiales_incertae_sedis_nov_ERR2221283.RAST.CDS.598

7. Histidinol-phosphate aminotransferase (EC 2.6.1.9)
   2-Oxoglutarate + L-Histidinol phosphate <-> L-glutamate + 3-(Imidazol-4-yl)-2-oxopropyl phosphate  (cytosol)
   Genes: Clostridiales_incertae_sedis_nov_ERR2221283.RAST.CDS.597

8. histidinol-phosphatase, EC 3.1.3.15
   H2O + L-Histidinol phosphate -> L-Histidinol + phosphate  (cytosol)
   Genes: Clostridiales_incertae_sedis_nov_ERR2221283.RAST.CDS.603

9. L-histidinol:NAD+ oxidoreductase
   L-Histidinol + NAD+ <-> H+ + L-Histidinal + NADH  (cytosol)
   Genes: Clostridiales_incertae_sedis_nov_ERR2221283.RAST.CDS.596

10. L-histidinal:NAD+ oxidoreductase
   H2O + L-Histidinal + NAD+ -> 2 H+ + L-histidine + NADH  (cytosol)
   Genes: Clostridiales_incertae_sedis_nov_ERR2221283.RAST.CDS.596

11. Imidazole Acetaldeyde Dehydrogenase, EC 1.2.1.3
   H2O + imidazole-4-acetaldehyde + NAD+ -> 2 H+ + imidazol-4-ylacetate + NADH  (cytosol)
   Genes: Clostridiales_incertae_sedis_nov_ERR2221283.RAST.CDS.2424 or Clostridiales_incertae_sedis_nov_ERR2221283.RAST.CDS.1885 or Clostridiales_incertae_sedis_nov_ERR2221283.RAST.CDS.2372

Genes: Clostridiales_incertae_sedis_nov_ERR2221283.RAST.CDS.594, Clostridiales_incertae_sedis_nov_ERR2221283.RAST.CDS.595, Clostridiales_incertae_sedis_nov_ERR2221283.RAST.CDS.596, Clostridiales_incertae_sedis_nov_ERR2221283.RAST.CDS.603, Clostridiales_incertae_sedis_nov_ERR2221283.RAST.CDS.597, Clostridiales_incertae_sedis_nov_ERR2221283.RAST.CDS.601, Clostridiales_incertae_sedis_nov_ERR2221283.RAST.CDS.599, Clostridiales_incertae_sedis_nov_ERR2221283.RAST.CDS.598, Clostridiales_incertae_sedis_nov_ERR2221283.RAST.CDS.2424, Clostridiales_incertae_sedis_nov_ERR2221283.RAST.CDS.1885, Clostridiales_incertae_sedis_nov_ERR2221283.RAST.CDS.2372, Clostridiales_incertae_sedis_nov_ERR2221283.RAST.CDS.602, Clostridiales_incertae_sedis_nov_ERR2221283.RAST.CDS.600

Subsystem: Histidine metabolism